Organism: Ferriphaselus amnicola OYT1, genome GCF_000974685.2 (Betaproteobacteria); 6 of 8 orthologous groups of one pathway present.

- UbiE, Ubiquinone/menaquinone biosynthesis C-methylase UbiE/MenG (COG2226): OYT1_RS00195 (WP_062627239.1, 289 aa), OYT1_RS00565 (WP_197714096.1, 239 aa), OYT1_RS03925 (WP_084611998.1, 291 aa), OYT1_RS04465 (WP_062626949.1, 244 aa), OYT1_RS11795 (WP_062626636.1, 197 aa), OYT1_RS12875 (WP_062626439.1, 244 aa)
- BioF, 7-keto-8-aminopelargonate synthetase (COG0156; EC 2.3.1.47): OYT1_RS00205 (WP_062627237.1, 384 aa)
  6-carboxyhexanoyl-[ACP] + L-alanine + H(+) = (8S)-8-amino-7-oxononanoate + holo-[ACP] + CO2
- BioA, Adenosylmethionine-8-amino-7-oxononanoate aminotransferase (COG0161; EC 2.6.1.62): OYT1_RS11390 (WP_062626710.1, 437 aa)
  (8S)-8-amino-7-oxononanoate + S-adenosyl-L-methionine = S-adenosyl-4-methylsulfanyl-2-oxobutanoate + (7R,8S)-7,8-diammoniononanoate
- BioD, Dethiobiotin synthetase (COG0132; EC 6.3.3.3): OYT1_RS00190 (WP_062627240.1, 221 aa)
  (7R,8S)-7,8-diammoniononanoate + CO2 + ATP = (4R,5S)-dethiobiotin + ADP + phosphate + 3 H(+)
- BioB, Biotin synthase (COG0502; EC 2.8.1.6): OYT1_RS00210 (WP_062627236.1, 331 aa)
  (4R,5S)-dethiobiotin + (sulfur carrier)-SH + 2 reduced [2Fe-2S]-[ferredoxin] + 2 S-adenosyl-L-methionine = (sulfur carrier)-H + biotin + 2 5'-deoxyadenosine + 2 L-methionine + 2 oxidized [2Fe-2S]-[ferredoxin]
- BirA2, Biotin-protein ligase (COG0340; EC 6.3.4.15): OYT1_RS13345 (WP_062627304.1, 327 aa)
  biotin + L-lysyl-[protein] + ATP = N(6)-biotinyl-L-lysyl-[protein] + AMP + diphosphate + H(+)
Not found in this genome: CypX (COG2124), BioW (COG1424)

Pathway or system: Biotin biosynthesis.
